tricin biosynthesis

Organism: Salvia miltiorrhiza Bunge
Source: RedsageCyc enzyme list, placed on PMN pathways by enzyme name (computationally predicted pathway/genome database)

Identifier: PWY-7995
Pathway class: Flavonol Biosynthesis
Linked pathways: (2S)-naringenin -> flavonoid biosynthesis
Expected taxonomic range: Magnoliopsida
Expected taxonomic range: Magnoliopsida
References: PMID 26082402, 20730995, 25667313, 17350657, 17089164, 22705359, 20006366, 17943312

Summary (from the reference record of this pathway):
Tricin is a flavonoid typically distributed in sedges, palms, and grasses, including cereal crops such as rice (Oryza sativa), wheat (Triticum aestivum), barley (Hordeum vulgare), maize (Zea mays), and sorghum (Sorghum bicolor). It is found mostly as O-linked conjugates that serve as allelochemicals [PMID 20730995] and insect deterrents. Tricin is also found as a flavonoid monomer in monocot lignin, representing the first non-monolignol monomer involved in lignification [PMID 25667313]. Tricin is considered a major candidate to be developed as a nutraceutical because of its antioxidant [PMID 17350657], anticancer [PMID 17089164], anti-inflammatory [PMID 22705359], and cardiovascular-protective properties [PMID 20006366]. Tricin is produced in rice from the flavanone (2S)-naringenin, which is converted into the flavone apigenin. Two enzymatically distinct flavone synthases occur in plants - the soluble Fe2+/2-oxoglutarate-dependent dioxygenase EC 1.14.20.5, flavone synthase I, and the cytochrome P-450 EC 1.14.19.76, flavone synthase II. It has been shown that only the latter contributes to tricin formation, forming [PMID 26082402]. apigenin is hydroxylated at the C-3' position, followed by methylation of the hydroxyl group to form chrysoeriol. The main enzyme responsible for the hydroxylation is the cytochrmome P-450 CYP75B4, as a mutation in this gene results in complete absence of tricin derivatives [PMID 26082402]. The methylation can be catalyzed by a number of O-methyltransferases, such as ROMT-9 [PMID 26082402] and ROMT-15 [PMID 17943312]. CYP75B4 then catalyzes an additional hydroxylation, this time at position 5', forming selgin, which is methylated to tricin [PMID 26082402]. Note that tricin can also be formed from tricetin by the action of EC 2.1.1.175, tricin synthase, as described in tricetin methylation.

Steps:
1. (2S)-naringenin + dioxygen + NADPH => apigenin + NADP+ + 2 H2O (EC 1.14.13; RXN-7650)
   enzyme: flavone synthase, encoded by SMIL_00028133
   enzyme: apigenin synthase, encoded by SMIL_00020874
2. apigenin + a reduced [NADPH-hemoprotein reductase] + dioxygen => luteolin + an oxidized [NADPH-hemoprotein reductase] + H2O (EC 1.14.14.82; RXN66-587)
   no enzyme is linked to this step in the database
3. S-adenosyl-L-methionine + luteolin => H+ + S-adenosyl-L-homocysteine + chrysoeriol (EC 2.1.1.42; RXN-12616)
   no enzyme is linked to this step in the database
4. chrysoeriol + a reduced [NADPH-hemoprotein reductase] + dioxygen => 3'-O-methyltricetin + an oxidized [NADPH-hemoprotein reductase] + H2O (EC 1.14.14.M29; RXN-19652)
   no enzyme is linked to this step in the database
5. S-adenosyl-L-methionine + 3'-O-methyltricetin => H+ + S-adenosyl-L-homocysteine + 3',5'-O-dimethyltricetin (EC 2.1.1.169; RXN-11583)
   no enzyme is linked to this step in the database

Genes (2): SMIL_00028133, SMIL_00020874
